# Integrin signaling - Maniola jurtina (meadow brown)
KEGG pathway mju04518
Organism: Maniola jurtina (meadow brown) (Eukaryotes > Animals > Insects > Lepidoptera)
Derived from the reference map by orthology, which does not show that the pathway is active here.

## Interactions and regulation (reference wiring, genes placed by orthology)
  wb group (wb, LanA, LanB1, LanB2) activates mys.
  CPR146 group (CPR146, Col4a1, vkg, 123869218 [COL2A]) activates mys.
  wb group activates mys.
  CPR146 group activates mys.
  wb group activates mys.
  Tsp activates mys.
  wb group activates mys.
  Tsp activates mys.
  CPR146 group activates mys.
  CPR146 group activates mys.
  wb group activates the complex of mys + mew.
  Tsp activates the complex of mys + 123881091 [ITGA4].
  Col4a1 group (CPR146, Col4a1, vkg, Tsp, wb, LanA, LanB1, LanB2, 123869218 [COL2A]) activates the complex of mys + mew/123881091 [ITGA4]/123869316 [ITGA9].
  The complex of mys + mew/123881091 [ITGA4]/123869316 [ITGA9] activates jbug/cher, rhea, Vinc, Pax, Actn, 123875228 [FERMT2], the complex of parvin + stck + Ilk, Fak and Src64B.
  Pax activates A1/123871897 [ACTB_G1]/123871898 [ACTB_G1].
  Vinc activates A1/123871897 [ACTB_G1]/123871898 [ACTB_G1].
  rhea activates A1/123871897 [ACTB_G1]/123871898 [ACTB_G1].
  jbug/cher activates A1/123871897 [ACTB_G1]/123871898 [ACTB_G1].
  The complex of parvin + stck + Ilk activates A1/123871897 [ACTB_G1]/123871898 [ACTB_G1].
  Actn activates A1/123871897 [ACTB_G1]/123871898 [ACTB_G1].
  Src64B activates Pi3K21B/Pi3K92E.
  Pi3K21B/Pi3K92E indirectly activates Akt.
  Akt activates mTor/TOR1 by phosphorylation.
  Fak activates Pi3K21B/Pi3K92E.
  Ilk inhibits sgg by phosphorylation.
  Ilk activates Akt by phosphorylation.
  sgg inhibits arm by phosphorylation.
  arm indirectly activates cycD/123866354 [CCND3].
  RhoL/Mtl/123872138 [RAC1] indirectly activates A1/123871897 [ACTB_G1]/123871898 [ACTB_G1].
  Cdc42 indirectly activates A1/123871897 [ACTB_G1]/123871898 [ACTB_G1].
  Egfr/Pvr binds dock.
  dock binds stck.

## Genes
  123869218: collagen alpha-1(I) chain-like [K19719]
  CPR146 (123867222): collagen alpha-2(IV) chain-like isoform X1 [K06237]
  Col4a1 (123870632): collagen alpha-1(IV) chain [K06237]
  vkg (123870714): collagen alpha-1(IV) chain-like [K06237]
  wb (123864535): laminin subunit alpha-1 [K05637]
  LanA (123880149): laminin subunit alpha [K06240]
  LanB1 (123866133): laminin subunit beta-1 [K05636]
  LanB2 (123880151): laminin subunit gamma-1 [K05635]
  mys (123880928): integrin beta-PS [K05719]
  Tsp (123875725): cartilage oligomeric matrix protein isoform X1 [K04659]
  mew (123872627): integrin alpha-PS1 isoform X1 [K06583]
  123869316: integrin alpha-9-like isoform X1 [K06585]
  123881091: integrin alpha-4-like [K06483]
  jbug (123864607): filamin-A [K04437]
  cher (123877430): filamin-A isoform X1 [K04437]
  rhea (123879150): talin-1 isoform X1 [K06271]
  Pax (123880236): paxillin isoform X1 [K05760]
  Vinc (123877197): vinculin isoform X1 [K05700]
  Actn (123872955): alpha-actinin, sarcomeric isoform X1 [K05699]
  123875228: unc-112-related protein-like isoform X1 [K17083]
  parvin (123880624): beta-parvin [K06275]
  Ilk (123868537): integrin-linked protein kinase [K06272; EC 2.7.11.1]
  stck (123868672): LIM and senescent cell antigen-like-containing domain protein 1 isoform X1 [K23354]
  A1 (123865384): actin, muscle [K05692]
  123871897: actin, cytoplasmic A3a [K05692]
  123871898: actin-5C [K05692]
  RhoL (123864326): ras-like GTP-binding protein RhoL isoform X1 [K04392]
  Mtl (123869121): ras-related C3 botulinum toxin substrate 1 [K04392]
  123872138: ras-related protein Rac1 [K04392]
  Cdc42 (123880611): cdc42 homolog [K04393]
  sgg (123873234): glycogen synthase kinase-3 beta-like isoform X1 [K03083; EC 2.7.11.26]
  arm (123880808): armadillo segment polarity protein isoform X1 [K02105]
  cycD (123866167): G1/S-specific cyclin-D2-like [K10151]
  123866354: G1/S-specific cyclin-D3 [K10152]
  Akt (123872999): RAC serine/threonine-protein kinase [K04456; EC 2.7.11.1]
  mTor (123873832): serine/threonine-protein kinase mTOR [K07203; EC 2.7.11.1]
  TOR1 (123873834): serine/threonine-protein kinase Tor-like [K07203; EC 2.7.11.1]
  Fak (123865147): focal adhesion kinase 1 isoform X1 [K05725; EC 2.7.10.2]
  Src64B (123868090): tyrosine-protein kinase Src64B isoform X1 [K05704; EC 2.7.10.2]
  Pi3K92E (123878438): phosphatidylinositol 4,5-bisphosphate 3-kinase catalytic subunit delta isoform [K00922; EC 2.7.1.153]
  Pi3K21B (123869620): phosphatidylinositol 3-kinase regulatory subunit gamma [K02649]
  Egfr (123880685): epidermal growth factor receptor isoform X1 [K04361; EC 2.7.10.1]
  Pvr (123866079): vascular endothelial growth factor receptor 1 isoform X1 [K05096; EC 2.7.10.1]
  dock (123866998): cytoplasmic protein NCK1 [K19862]
